Amino acid metabolism > biosynthesis > glutamate family > histidine > imidazoleglycerol-phosphate synthase
Oropetium thomaeum, MapMan bin assignment (PLAZA 5.0)

Identifier: 4.1.1.2.5
Parent bin: Amino acid metabolism > biosynthesis > glutamate family > histidine

Genes assigned to this bin (1):
- Ot_Chr4_g00743
